Organism: Spirodela polyrhiza
Source: MapMan bin assignment (MapMan store resource 545)

Genes assigned to this bin (1):
- spipo5g0044100

MapMan bin: Plant reproduction > flowering > flowering modulation > regulatory protein (FE)
Identifier: 28.1.3.3
Parent bin: Plant reproduction > flowering > flowering modulation
